MapMan bin: Solute transport > carrier-mediated transport > manganese/calcium cation transporter (BICAT)
Species: Eragrostis curvula
Database: MapMan bin assignment (PLAZA 5.0)
Identifier: 24.2.20
Parent bin: Solute transport > carrier-mediated transport

Genes assigned to this bin (7):
EJB05_27991 EJB05_28007 EJB05_32631 EJB05_32645 EJB05_47293 EJB05_48092 EJB05_48941
